IMP biosynthesis via de novo pathway in Herbinix luporum

Class: Purine metabolism. Proteins placed by automatic annotation (unreviewed entries).

Sub-pathway: IMP from 5-formamido-1-(5-phospho-D-ribosyl)imidazole-4-carboxamide
Step 1 of 1: IMP cyclohydrolase (EC 3.5.4.10); phosphoribosylaminoimidazolecarboxamide formyltransferase (EC 2.1.2.3). Genes: purH (SD1D_0465, A0A0K8J3F4)
  IMP + H2O = 5-formamido-1-(5-phospho-D-ribosyl)imidazole-4-carboxamide [RHEA:18445]
  (6R)-10-formyltetrahydrofolate + 5-amino-1-(5-phospho-beta-D-ribosyl)imidazole-4-carboxamide = 5-formamido-1-(5-phospho-D-ribosyl)imidazole-4-carboxamide + (6S)-5,6,7,8-tetrahydrofolate [RHEA:22192]

Sub-pathway: N(1)-(5-phospho-D-ribosyl)glycinamide from 5-phospho-alpha-D-ribose 1-diphosphate
Step 1 of 2: amidophosphoribosyltransferase (EC 2.4.2.14). Genes: purF (SD1D_1942, A0A0K8J7H5)
  5-phospho-beta-D-ribosylamine + L-glutamate + diphosphate = 5-phospho-alpha-D-ribose 1-diphosphate + L-glutamine + H2O [RHEA:14905]
Step 2 of 2: phosphoribosylamine--glycine ligase (EC 6.3.4.13). Genes: purD (SD1D_0407, A0A0K8J393)
  5-phospho-beta-D-ribosylamine + glycine + ATP = N(1)-(5-phospho-beta-D-ribosyl)glycinamide + ADP + phosphate + H(+) [RHEA:17453]

Sub-pathway: N(2)-formyl-N(1)-(5-phospho-D-ribosyl)glycinamide from N(1)-(5-phospho-D-ribosyl)glycinamide (10-formyl THF route)
Step 1 of 1: phosphoribosylglycinamide formyltransferase 1 (EC 2.1.2.2). Genes: purN (SD1D_0406, A0A0K8J3M1)
  N(1)-(5-phospho-beta-D-ribosyl)glycinamide + (6R)-10-formyltetrahydrofolate = N(2)-formyl-N(1)-(5-phospho-beta-D-ribosyl)glycinamide + (6S)-5,6,7,8-tetrahydrofolate + H(+) [RHEA:15053]

Sub-pathway: 5-amino-1-(5-phospho-D-ribosyl)imidazole from N(2)-formyl-N(1)-(5-phospho-D-ribosyl)glycinamide
Step 2 of 2: phosphoribosylformylglycinamidine cyclo-ligase (EC 6.3.3.1). Genes: purM (SD1D_0405, A0A0K8J3Q9)
  2-formamido-N(1)-(5-O-phospho-beta-D-ribosyl)acetamidine + ATP = 5-amino-1-(5-phospho-beta-D-ribosyl)imidazole + ADP + phosphate + H(+) [RHEA:23032]

Sub-pathway: 5-amino-1-(5-phospho-D-ribosyl)imidazole-4-carboxylate from 5-amino-1-(5-phospho-D-ribosyl)imidazole (N5-CAIR route)
Step 2 of 2: 5-(carboxyamino)imidazole ribonucleotide mutase (EC 5.4.99.18). Genes: purE (SD1D_0979, A0A0K8J4D1)
  5-carboxyamino-1-(5-phospho-D-ribosyl)imidazole + H(+) = 5-amino-1-(5-phospho-D-ribosyl)imidazole-4-carboxylate [RHEA:13193]

Sub-pathway: 5-amino-1-(5-phospho-D-ribosyl)imidazole-4-carboxamide from 5-amino-1-(5-phospho-D-ribosyl)imidazole-4-carboxylate
Step 1 of 2: phosphoribosylaminoimidazolesuccinocarboxamide synthase (EC 6.3.2.6). Genes: purC (SD1D_0894, A0A0K8J455)
  5-amino-1-(5-phospho-D-ribosyl)imidazole-4-carboxylate + L-aspartate + ATP = (2S)-2-[5-amino-1-(5-phospho-beta-D-ribosyl)imidazole-4-carboxamido]succinate + ADP + phosphate + 2 H(+) [RHEA:22628]
